DTTP biosynthesis in Vibrio ruber DSM 16370

Class: Pyrimidine metabolism. Proteins placed by automatic annotation (unreviewed entries).

Member: thymidylate synthase (EC 2.1.1.45). Genes: thyA (VR7878_00526, A0A1R4LBB2)
  dUMP + (6R)-5,10-methylene-5,6,7,8-tetrahydrofolate = 7,8-dihydrofolate + dTMP [RHEA:12104]
